Organism: Aspergillus puulaauensis. Proteins placed by automatic annotation (unreviewed entries).

Sub-pathway: (R)-mevalonate from acetyl-CoA
Step 3 of 3: hydroxymethylglutaryl-CoA reductase (NADPH) (EC 1.1.1.34). Genes: HMG1_2 (APUU_40582S, A0A7R7XNJ6), HMG1_1 (APUU_20079S, A0A7R8AIN7)
  (R)-mevalonate + 2 NADP(+) + CoA = (3S)-3-hydroxy-3-methylglutaryl-CoA + 2 NADPH + 2 H(+) [RHEA:15989]

Pathway: (R)-mevalonate biosynthesis (metabolic intermediate biosynthesis) in Aspergillus puulaauensis.
